Regulon: Do004748.1 targets
Species: Dichanthelium oligosanthes
Database: PlantRegMap
Method: promoter motif matches that lie in conserved elements or pass the FunTFBS conservation filter

Targets with a functional binding site (FunTFBS) (18):
Do008037.1, Do024454.1, Do027920.1, Do005235.1, Do003679.1, Do003961.1, Do025641.1, Do013225.1, Do002874.1, Do000343.1, Do026492.1, Do015514.1, Do019671.1, Do025893.1, Do012140.1, Do012540.1, Do005702.1, Do004863.1

Targets with a motif in a conserved element (72):
Do003787.1, Do002211.1, Do021189.1, Do001158.1, Do028619.1, Do011911.1, Do007618.1, Do017194.1, Do023518.1, Do005606.1, Do022871.1, Do025163.1, Do011139.1, Do008508.1, Do002415.1, Do020929.1, Do011089.1, Do017594.1, Do009693.1, Do015353.1, Do011138.1, Do022651.1, Do022995.1, Do022574.1, Do011362.1,
Do027985.1, Do006062.1, Do024195.1, Do005630.1, Do003911.1, Do009002.1, Do006984.1, Do007194.1, Do007065.1, Do021501.1, Do006915.1, Do027183.1, Do024095.1, Do002866.1, Do022389.1, Do025777.1, Do028212.1, Do027590.1, Do010267.1, Do001931.1, Do026897.1, Do007331.1, Do010896.1, Do015802.1, Do005973.1,
Do023048.1, Do027259.1, Do010872.1, Do003929.1, Do017737.1, Do006052.1, Do000274.1, Do018653.1, Do025916.1, Do018788.1, Do013259.1, Do004811.1, Do018709.1, Do017421.1, Do025683.1, Do019511.1, Do021273.1, Do009078.1, Do001932.1, Do001399.1, Do019007.1, Do028793.1
